CTP biosynthesis via de novo pathway in Vibrio brasiliensis LMG 20546

Class: Pyrimidine metabolism. Proteins placed by automatic annotation (unreviewed entries).

Sub-pathway: UDP from UMP (UMPK route)
Step 1 of 1: UMP kinase (EC 2.7.4.22). Genes: pyrH (VIBR0546_19909, E8M0E6)
  UMP + ATP = UDP + ADP [RHEA:24400]

Sub-pathway: CTP from UDP
Step 2 of 2: CTP synthase (glutamine hydrolyzing) (EC 6.3.4.2). Genes: pyrG (VIBR0546_04694, E8LNT0)
  UTP + L-glutamine + ATP + H2O = CTP + L-glutamate + ADP + phosphate + 2 H(+) [RHEA:26426]
  UTP + NH4(+) + ATP = CTP + ADP + phosphate + 2 H(+) [RHEA:16597]
  L-glutamine + H2O = L-glutamate + NH4(+) [RHEA:15889]
